Organism: Arthrobacter oryzae. Proteins placed by automatic annotation (unreviewed entries).

Sub-pathway: glycine from L-serine
Step 1 of 1: glycine hydroxymethyltransferase (EC 2.1.2.1). Genes: glyA (D7003_16365, A0A3N0BQY5), glyA (D7003_11080, A0A3N0BX79), glyA (D7003_04510, A0A3N0C5B1)
  (6R)-5,10-methylene-5,6,7,8-tetrahydrofolate + glycine + H2O = (6S)-5,6,7,8-tetrahydrofolate + L-serine [RHEA:15481]

Pathway: glycine biosynthesis (amino-acid biosynthesis) in Arthrobacter oryzae.
